Organism: Paraburkholderia megapolitana. Proteins placed by automatic annotation (unreviewed entries).

Sub-pathway: L-ectoine from L-aspartate 4-semialdehyde
Step 1 of 3: diaminobutyrate--2-oxoglutarate transaminase (EC 2.6.1.76). Genes: SAMN05192543_11092 (A0A1I3TQL1)
  L-2,4-diaminobutanoate + 2-oxoglutarate = L-aspartate 4-semialdehyde + L-glutamate [RHEA:11160]
Step 3 of 3: ectoine synthase (EC 4.2.1.108). Genes: ectC (SAMN05192543_11088, A0A1I3TRK7)
  (2S)-4-acetamido-2-aminobutanoate = L-ectoine + H2O [RHEA:17281]

Pathway: ectoine biosynthesis (amine and polyamine biosynthesis) in Paraburkholderia megapolitana.
